One subsystem of EMBL GEMs Orrella dioscoreae, a genome-scale metabolic model of Orrella dioscoreae: 3 reactions and 4 genes.
The model file names no subsystems; reactions are grouped by the subsystem or pathway that their identifiers have in BiGG, VMH, KEGG or MetaCyc, so a group may be only a fragment of its pathway.

1. Carboxyspermidine dehydrogenase, EC 1.5.1.43
   L-Aspartate 4-semialdehyde + H+ + NADPH + Putrescine => H2O + NADP+ + Carboxyspermidine  (cytosol)
   Genes: WP_067751197.1

2. Carboxynorspermidine decarboxylase, EC 4.1.1.96
   H+ + Carboxyspermidine => CO2 + Spermidine  (cytosol)
   Genes: WP_067751195.1

3. Ornithine transacetylase, EC 2.3.1.35
   N2-Acetyl-L-ornithine + L-Glutamate <=> N-Acetyl-L-glutamate + Ornithine  (cytosol)
   Genes: WP_067748949.1 or WP_067755829.1

Genes: WP_067751195.1, WP_067751197.1, WP_067748949.1, WP_067755829.1

Subsystem: Amino Acid Metabolism